# RNA degradation - Rhodococcus ruber
KEGG pathway rrz03018
Organism: Rhodococcus ruber (Prokaryotes > Bacteria > Actinomycetota > Rhodococcus)
The steps and any description are KEGG's general ones. This genome's genes are matched to them by orthology.
Class: Genetic Information Processing > Folding, sorting and degradation

[Genes]
* CS378_22595: phosphopyruvate hydratase [K01689; EC 4.2.1.11]
* CS378_01495: polyribonucleotide nucleotidyltransferase [K00962; EC 2.7.7.8]
* CS378_23760: ATP-dependent RNA helicase [K05592; EC 5.6.2.7]
* CS378_00920: ATP-dependent DNA helicase RecQ [K03654; EC 5.6.2.4]
* CS378_23565: recombinase RecQ [K03654; EC 5.6.2.4]
* CS378_25125: transcription termination factor Rho [K03628]
* CS378_01575: RNase J family beta-CASP ribonuclease [K12574; EC 3.1.-.-]
* CS378_10180: molecular chaperone DnaK [K04043]
* dnaK (CS378_24555): molecular chaperone DnaK [K04043]
* groL (CS378_07460): chaperonin GroEL [K04077; EC 5.6.1.7]
* groL (CS378_09385): chaperonin GroEL [K04077; EC 5.6.1.7]
* groL (CS378_15750): chaperonin GroEL [K04077; EC 5.6.1.7]
* CS378_05865: RNA degradosome polyphosphate kinase [K00937; EC 2.7.4.1]
* ppk2 (CS378_02630): polyphosphate kinase 2 [K22468; EC 2.7.4.34]
* ppk2 (CS378_24695): polyphosphate kinase 2 [K22468; EC 2.7.4.34]
* CS378_15970: CCA tRNA nucleotidyltransferase [K00974; EC 2.7.7.72, 3.1.3.-, 3.1.4.-]
